L-phenylalanine biosynthesis in Cladophialophora yegresii CBS 114405

Class: Amino-acid biosynthesis. Proteins placed by automatic annotation (unreviewed entries).

Other members. Genes: A1O7_03637 (W9WF40)
